EMBL GEMs Grimontia indica AK16: Aromatic Acid Breakdown
Organism: Grimontia indica AK16
3 reactions and 7 genes.
The model file names no subsystems; reactions are grouped by the subsystem or pathway that their identifiers have in BiGG, VMH, KEGG or MetaCyc, so a group may be only a fragment of its pathway.

1. HPA permease (3HOXPACt2pp)
   H+ [periplasm] + 3 Hydroxyphenylacetic acid [periplasm] => H+ [cytosol] + 3 Hydroxyphenylacetic acid [cytosol]
   Genes: WP_002536189.1

2. HPA monooxygenase (3HPAOX), EC 1.14.14.9
   H+ + NADH + O2 + 3 Hydroxyphenylacetic acid => H2O + NAD+ + 3-4-Dihydroxyphenylacetate  (cytosol)

3. Phenylacetic acid transport via outer membrane porin (PACt1)
   Phenylacetic acid [extracellular space] <=> Phenylacetic acid [periplasm]
   Genes: WP_002535879.1 or WP_002536757.1 or WP_002536804.1 or WP_002540338.1 or WP_002540946.1 or WP_039849481.1